Organism: Saccharum spontaneum
Source: MapMan bin assignment (PLAZA 5.0)

Genes assigned to this bin (3):
- Sspon.02G0001460-3C
- Sspon.02G0001460-2B
- Sspon.02G0001460-1A

MapMan bin: Cytoskeleton organisation > endoplasmic reticulum-cytoskeleton-plasma membrane interface > actin-binding protein (NET3)
Identifier: 20.7.2
Parent bin: Cytoskeleton organisation > endoplasmic reticulum-cytoskeleton-plasma membrane interface
